A KEGG organism pathway
Organism: Orrella dioscoreae (Prokaryotes > Bacteria > Betaproteobacteria > Orrella)
Projected from a reference pathway through KEGG orthologs, so not all of it need apply to this organism.

Reactions:
* 1D-myo-Inositol 3-phosphate => myo-Inositol. 1D-myo-Inositol 3-phosphate + H2O <=> myo-Inositol + Orthophosphate (R01187, EC 3.1.3.25). Catalysed by myo-inositol-1(or 4)-monophosphatase: ODI_R0966, ODI_R3062.
* 1-Phosphatidyl-D-myo-inositol => Inositol 1-phosphate. 1-Phosphatidyl-D-myo-inositol + H2O <=> Inositol 1-phosphate + 1,2-Diacyl-sn-glycerol (R03332, EC 3.1.4.3). Catalysed by phospholipase C: ODI_R4164.
* Inositol 1-phosphate => myo-Inositol. Inositol 1-phosphate + H2O <=> myo-Inositol + Orthophosphate (R01185, EC 3.1.3.25). Catalysed by myo-inositol-1(or 4)-monophosphatase: ODI_R0966, ODI_R3062.
* 3-Oxopropanoate => Acetyl-CoA. 3-Oxopropanoate + CoA + NAD+ <=> Acetyl-CoA + CO2 + NADH + H+ (R00705, EC 1.2.1.18, 1.2.1.27). Catalysed by malonate-semialdehyde dehydrogenase (acetylating) / methylmalonate-semialdehyde dehydrogenase: ODI_R1446, ODI_R2518.
* 3-Oxopropanoate => Acetyl-CoA. 3-Oxopropanoate + CoA + NADP+ <=> Acetyl-CoA + CO2 + NADPH + H+ (R00706, EC 1.2.1.18). Catalysed by malonate-semialdehyde dehydrogenase (acetylating) / methylmalonate-semialdehyde dehydrogenase: ODI_R1446, ODI_R2518.
* Glycerone phosphate => D-Glyceraldehyde 3-phosphate. D-Glyceraldehyde 3-phosphate <=> Glycerone phosphate (R01015, EC 5.3.1.1). Catalysed by triosephosphate isomerase (TIM): ODI_R1257.
* myo-Inositol 4-phosphate => myo-Inositol. myo-Inositol 4-phosphate + H2O <=> myo-Inositol + Orthophosphate (R01186, EC 3.1.3.25). Catalysed by myo-inositol-1(or 4)-monophosphatase: ODI_R0966, ODI_R3062.

Compounds on the reference map, across all species:
Acetyl-CoA; D-Glucose 6-phosphate; Glycerone phosphate; D-Glyceraldehyde 3-phosphate; myo-Inositol; D-Glucuronate; 3-Oxopropanoate; D-Tagaturonate; 1,2-Diacyl-sn-glycerol; 2,4,6/3,5-Pentahydroxycyclohexanone; Inositol 1-phosphate; 1-Phosphatidyl-D-myo-inositol; Phytic acid; 1D-myo-Inositol 1,4-bisphosphate; 1D-myo-Inositol 1,3,4-trisphosphate; D-myo-Inositol 1,4,5-trisphosphate; 1D-myo-Inositol 1,3,4,5-tetrakisphosphate; 1-Phosphatidyl-1D-myo-inositol 4-phosphate; 1D-myo-Inositol 1,3,4,5,6-pentakisphosphate; myo-Inositol 4-phosphate; D-Bornesitol; L-Bornesitol; 1D-myo-Inositol 3-phosphate; D-myo-Inositol 1,3-bisphosphate; D-myo-Inositol 3,4-bisphosphate; 3D-3,5/4-Trihydroxycyclohexane-1,2-dione; 1D-myo-Inositol 1,3,4,6-tetrakisphosphate; 1D-myo-Inositol 3,4,5,6-tetrakisphosphate; 1-Phosphatidyl-1D-myo-inositol 3-phosphate; D-myo-Inositol 1,2,4,5,6-pentakisphosphate; Inositol 1,2,3,5,6-pentakisphosphate; 1-Phosphatidyl-D-myo-inositol 4,5-bisphosphate; Phosphatidylinositol-3,4,5-trisphosphate; scyllo-Inositol; 2-Deoxy-5-keto-D-gluconic acid; 2-Deoxy-5-keto-D-gluconic acid 6-phosphate; 1-Diphosinositol pentakisphosphate; 5-PP-InsP5; 1-Phosphatidyl-1D-myo-inositol 3,4-bisphosphate; 1D-myo-Inositol 1,4,5,6-tetrakisphosphate; 1-Phosphatidyl-1D-myo-inositol 3,5-bisphosphate; 1-Phosphatidyl-1D-myo-inositol 5-phosphate; 5-Deoxy-D-glucuronate; CDP-1L-myo-inositol; Bis(1L-myo-inositol)-3,1'-phosphate 1-phosphate; 1D-chiro-Inositol; 1-Keto-D-chiro-inositol; 1D-myo-Inositol 1,5-bis(diphosphate) 2,3,4,6-tetrakisphosphate; 3-Dehydro-scyllo-inosose; 5-Dehydro-L-gluconate

Name of this pathway: Inositol phosphate metabolism - Orrella dioscoreae
KEGG pathway odi00562
Class: Metabolism > Carbohydrate metabolism

Related pathways:
* Glycolysis / Gluconeogenesis; Citrate cycle (TCA cycle); Pentose and glucuronate interconversions; Glycerophospholipid metabolism
